A KEGG organism pathway
Organism: Antarcticibacterium flavum (Prokaryotes > Bacteria > Bacteroidota > Antarcticibacterium)
Projected from a reference pathway through KEGG orthologs, so not all of it need apply to this organism.

Reaction sequence 1
Step 1: GDP-mannose => GDP-4-dehydro-6-deoxy-D-mannose. GDP-mannose <=> GDP-4-dehydro-6-deoxy-D-mannose + H2O (R00888, EC 4.2.1.47). Catalysed by GDPmannose 4,6-dehydratase: gmd (FHG64_00410), gmd (FHG64_07750).
Step 2: GDP-4-dehydro-6-deoxy-D-mannose => GDP-L-fucose. GDP-L-fucose + NADP+ <=> GDP-4-dehydro-6-deoxy-D-mannose + NADPH + H+ (R05692, EC 1.1.1.271). Catalysed by GDP-L-fucose synthase: FHG64_00415, FHG64_07735.

Reaction sequence 2 (genes listed for only part of it)
Step 1: D-Fructose 6-phosphate <=> D-Mannose 6-phosphate. D-Mannose 6-phosphate <=> D-Fructose 6-phosphate (R00772, EC 5.3.1.8). Catalysed by mannose-6-phosphate isomerase: FHG64_03540.
Step 2: D-Mannose 6-phosphate <=> D-Mannose 1-phosphate. Reaction R01818. No gene is listed for this step.
Step 3: D-Mannose 1-phosphate => GDP-mannose. GTP + D-Mannose 1-phosphate <=> Diphosphate + GDP-mannose (R00885, EC 2.7.7.13). Catalysed by mannose-1-phosphate guanylyltransferase: FHG64_07310.

Further reactions
D-Fructose => D-Fructose 6-phosphate. ATP + D-Fructose <=> ADP + D-Fructose 6-phosphate (R00760, EC 2.7.1.4). Catalysed by fructokinase: FHG64_06020.
D-Fructose 6-phosphate => D-Fructose 1,6-bisphosphate. ATP + D-Fructose 6-phosphate <=> ADP + D-Fructose 1,6-bisphosphate (R00756, EC 2.7.1.11). Catalysed by 6-phosphofructokinase 1: pfkA (FHG64_01090), pfkA (FHG64_04495), FHG64_12940; 6-phosphofructokinase 2: FHG64_11625.
D-Fructose 1,6-bisphosphate => D-Fructose 6-phosphate. D-Fructose 1,6-bisphosphate + H2O <=> D-Fructose 6-phosphate + Orthophosphate (R00762, EC 3.1.3.11). Catalysed by fructose-1,6-bisphosphatase I: FHG64_08065.
D-Fructose 1,6-bisphosphate <=> D-Glyceraldehyde 3-phosphate. D-Fructose 1,6-bisphosphate <=> Glycerone phosphate + D-Glyceraldehyde 3-phosphate (R01068, EC 4.1.2.13). Catalysed by fructose-bisphosphate aldolase, class II: fbaA (FHG64_13435); fructose-bisphosphate aldolase, class I: FHG64_12930, FHG64_15690.
D-Glyceraldehyde 3-phosphate <=> Glycerone phosphate (R01015, EC 5.3.1.1). Catalysed by triosephosphate isomerase (TIM): FHG64_05225.
D-Fructose 1-phosphate <=> Glycerone phosphate + D-Glyceraldehyde (R02568, EC 4.1.2.13). Catalysed by fructose-bisphosphate aldolase, class II: fbaA; fructose-bisphosphate aldolase, class I: FHG64_12930, FHG64_15690.
Fructan => D-Fructose. Fructan(n+1) + H2O <=> D-Fructose + Fructan(n) (R00879, EC 3.2.1.80). Catalysed by fructan beta-fructosidase: FHG64_05985, FHG64_06000.
D-Allose 6-phosphate <=> D-Allulose 6-phosphate (R09030, EC 5.3.1.6). Catalysed by ribose 5-phosphate isomerase B: rpiB (FHG64_09585).

The pathway described above: Fructose and mannose metabolism - Antarcticibacterium flavum
KEGG pathway afla00051
Class: Metabolism > Carbohydrate metabolism

Modules complete in this genome
GDP-L-Fuc biosynthesis, GDP-Man => GDP-L-Fuc (M01016)
